7-cyano-7-deazaguanine biosynthesis in Sphingomonas changnyeongensis

Class: Purine metabolism. Proteins placed by automatic annotation (unreviewed entries).

Member: 7-carboxy-7-deazaguanine synthase (EC 4.3.99.3). Genes: queE (GVO57_04330, A0A7Z2NVF9)
  6-carboxy-5,6,7,8-tetrahydropterin + H(+) = 7-carboxy-7-carbaguanine + NH4(+) [RHEA:27974]
